MapMan bin: Protein biosynthesis > aminoacyl-tRNA synthetase activities > phenylalanine-tRNA ligase heterodimer > subunit alpha
Species: Eragrostis curvula
Database: MapMan bin assignment (PLAZA 5.0)
Identifier: 17.2.16.1
Parent bin: Protein biosynthesis > aminoacyl-tRNA synthetase activities > phenylalanine-tRNA ligase heterodimer

Genes assigned to this bin (3):
- EJB05_08290
- EJB05_22639
- EJB05_20146
